Clusters of the STRING functional association network
Organism: Aegilops tauschii

Mixed, incl. Amino acid permease, and Alpha amylase: A0A452YAF8 (AA_permease_C domain-containing protein); A0A452YAN5 (Starch synthase, chloroplastic/amyloplastic); A0A452YU81 (YqgFc domain-containing protein); A0A452Z850 (Uncharacterized protein); A0A452ZWC7 (Uncharacterized protein); A0A453A7C5 (Uncharacterized protein); A0A453AEX7 (Uncharacterized protein); A0A453CJY8 (AA_permease_C domain-containing protein); A0A453CRN2 (AA_permease_C domain-containing protein); A0A453DH59 (FKS1_dom1 domain-containing protein); A0A453EEZ8 (AA_permease_C domain-containing protein); A0A453FYN6 (CBM20 domain-containing protein); A0A453H0A9 (AA_permease_C domain-containing protein); A0A453INZ2 (Uncharacterized protein); A0A453IVA6 (Alpha-amylase); A0A453J6I3 (Uncharacterized protein); A0A453JIW8 (Uncharacterized protein); A0A453JJP5 (Uncharacterized protein); A0A453JN71 (AA_permease_C domain-containing protein); A0A453JVD0 (Uncharacterized protein); A0A453K9J4 (AA_permease_C domain-containing protein); A0A453KZA9 (Alpha-amylase); A0A453L2D9 (AA_permease_C domain-containing protein); A0A453LDN0 (Uncharacterized protein); A0A453LQW9 (AA_permease_C domain-containing protein); A0A453M7J7 (Alpha-amylase); A0A453MH42 (Uncharacterized protein); A0A453P7J9 (AA_permease_C domain-containing protein); A0A453PC77 (Uncharacterized protein); A0A453PK88 (Glyco_transf_5 domain-containing protein); A0A453PR41 (Alpha-amylase); A0A453PR43 (Alpha-amylase); A0A453QAJ3 (Uncharacterized protein); A0A453QAP0 (Uncharacterized protein); A0A453QAU3 (Uncharacterized protein); A0A453QAZ7 (Uncharacterized protein); A0A453QHX5 (Uncharacterized protein); A0A453QI86 (Uncharacterized protein); A0A453R6T3 (Starch synthase, chloroplastic/amyloplastic); A0A453SH52 (Alpha-amylase); A0A453SRE4 (Uncharacterized protein); A0A453SXI3 (Uncharacterized protein)
Amino acid permease, and Vacuolar lumen: A0A452YAN5 (Starch synthase, chloroplastic/amyloplastic); A0A452YU81 (YqgFc domain-containing protein); A0A452Z850 (Uncharacterized protein); A0A453AEX7 (Uncharacterized protein); A0A453CJY8 (AA_permease_C domain-containing protein); A0A453CRN2 (AA_permease_C domain-containing protein); A0A453FYN6 (CBM20 domain-containing protein); A0A453INZ2 (Uncharacterized protein); A0A453J6I3 (Uncharacterized protein); A0A453JJP5 (Uncharacterized protein); A0A453JN71 (AA_permease_C domain-containing protein); A0A453JVD0 (Uncharacterized protein); A0A453K9J4 (AA_permease_C domain-containing protein); A0A453KZA9 (Alpha-amylase); A0A453L2D9 (AA_permease_C domain-containing protein); A0A453LQW9 (AA_permease_C domain-containing protein); A0A453M7J7 (Alpha-amylase); A0A453MH42 (Uncharacterized protein); A0A453P7J9 (AA_permease_C domain-containing protein); A0A453PC77 (Uncharacterized protein); A0A453PR43 (Alpha-amylase); A0A453QAJ3 (Uncharacterized protein); A0A453QAP0 (Uncharacterized protein); A0A453QAU3 (Uncharacterized protein); A0A453QAZ7 (Uncharacterized protein); A0A453QHX5 (Uncharacterized protein); A0A453R6T3 (Starch synthase, chloroplastic/amyloplastic); A0A453SH52 (Alpha-amylase); A0A453SXI3 (Uncharacterized protein)
Amino acid permease, and Alpha amylase: A0A452YAN5 (Starch synthase, chloroplastic/amyloplastic); A0A452Z850 (Uncharacterized protein); A0A453AEX7 (Uncharacterized protein); A0A453CJY8 (AA_permease_C domain-containing protein); A0A453FYN6 (CBM20 domain-containing protein); A0A453J6I3 (Uncharacterized protein); A0A453JJP5 (Uncharacterized protein); A0A453JN71 (AA_permease_C domain-containing protein); A0A453KZA9 (Alpha-amylase); A0A453L2D9 (AA_permease_C domain-containing protein); A0A453LQW9 (AA_permease_C domain-containing protein); A0A453M7J7 (Alpha-amylase); A0A453P7J9 (AA_permease_C domain-containing protein); A0A453PC77 (Uncharacterized protein); A0A453PR43 (Alpha-amylase); A0A453QAJ3 (Uncharacterized protein); A0A453QAP0 (Uncharacterized protein); A0A453QAU3 (Uncharacterized protein); A0A453QAZ7 (Uncharacterized protein); A0A453SH52 (Alpha-amylase); A0A453SXI3 (Uncharacterized protein)
Mixed, incl. C-terminus of AA_permease, and Alpha-amylase domain: A0A452YAN5 (Starch synthase, chloroplastic/amyloplastic); A0A452Z850 (Uncharacterized protein); A0A453CJY8 (AA_permease_C domain-containing protein); A0A453J6I3 (Uncharacterized protein); A0A453JN71 (AA_permease_C domain-containing protein); A0A453KZA9 (Alpha-amylase); A0A453L2D9 (AA_permease_C domain-containing protein); A0A453M7J7 (Alpha-amylase); A0A453P7J9 (AA_permease_C domain-containing protein); A0A453QAU3 (Uncharacterized protein); A0A453QAZ7 (Uncharacterized protein); A0A453SXI3 (Uncharacterized protein)
C-terminus of AA_permease, and Digestion of dietary carbohydrate: A0A452Z850 (Uncharacterized protein); A0A453CJY8 (AA_permease_C domain-containing protein); A0A453KZA9 (Alpha-amylase); A0A453P7J9 (AA_permease_C domain-containing protein); A0A453SXI3 (Uncharacterized protein)
Cytosolic large ribosomal subunit: A0A452XLE8 (Uncharacterized protein); A0A452Y6I8 (Uncharacterized protein); A0A452Y775 (40S ribosomal protein S7); A0A452YCP7 (Uncharacterized protein); A0A452YXA4 (60S ribosomal protein L29); A0A452Z5P1 (Ribos_L4_asso_C domain-containing protein); A0A452ZX03 (60S ribosomal protein L18a); A0A453A444 (Ribosomal_L7Ae domain-containing protein); A0A453APX7 (Ribosomal_L18e/L15P domain-containing protein); A0A453C4U3 (Uncharacterized protein); A0A453CB63 (Uncharacterized protein); A0A453DNV2 (Ribosomal_L6 domain-containing protein); A0A453ED37 (KOW domain-containing protein); A0A453GZT2 (Uncharacterized protein); A0A453HLF7 (60S acidic ribosomal protein P0); A0A453HQ63 (Uncharacterized protein); A0A453I4Q1 (Ribosomal_L19e domain-containing protein); A0A453JXI0 (Ribosomal_L2_C domain-containing protein); A0A453L707 (Uncharacterized protein); A0A453LPY6 (Ribosomal_L18_c domain-containing protein); A0A453LTN6 (Uncharacterized protein); A0A453LZW5 (40S ribosomal protein S12); A0A453M536 (Uncharacterized protein); A0A453M7X4 (TRASH domain-containing protein); A0A453NZK2 (Uncharacterized protein); A0A453PN67 (Uncharacterized protein); A0A453RRK7 (Uncharacterized protein); A0A453RWL8 (60S ribosomal protein L13); A0A453S1T6 (Uncharacterized protein); A0A453SH64 (Uncharacterized protein); A0A453SXJ4 (Uncharacterized protein); A0A453T7Y5 (60S ribosomal protein L27)
Mixed, incl. Solute carrier family 12, and Digestion of dietary carbohydrate: A0A453AEX7 (Uncharacterized protein); A0A453FYN6 (CBM20 domain-containing protein); A0A453LQW9 (AA_permease_C domain-containing protein); A0A453PR43 (Alpha-amylase); A0A453QAJ3 (Uncharacterized protein); A0A453QAP0 (Uncharacterized protein)
Cytosolic large ribosomal subunit: A0A452Y6I8 (Uncharacterized protein); A0A452Y775 (40S ribosomal protein S7); A0A452YCP7 (Uncharacterized protein); A0A452YXA4 (60S ribosomal protein L29); A0A452Z5P1 (Ribos_L4_asso_C domain-containing protein); A0A452ZX03 (60S ribosomal protein L18a); A0A453APX7 (Ribosomal_L18e/L15P domain-containing protein); A0A453C4U3 (Uncharacterized protein); A0A453CB63 (Uncharacterized protein); A0A453ED37 (KOW domain-containing protein); A0A453GZT2 (Uncharacterized protein); A0A453HLF7 (60S acidic ribosomal protein P0); A0A453HQ63 (Uncharacterized protein); A0A453I4Q1 (Ribosomal_L19e domain-containing protein); A0A453JXI0 (Ribosomal_L2_C domain-containing protein); A0A453LPY6 (Ribosomal_L18_c domain-containing protein); A0A453LTN6 (Uncharacterized protein); A0A453LZW5 (40S ribosomal protein S12); A0A453M7X4 (TRASH domain-containing protein); A0A453NZK2 (Uncharacterized protein); A0A453PN67 (Uncharacterized protein); A0A453RWL8 (60S ribosomal protein L13); A0A453S1T6 (Uncharacterized protein); A0A453SH64 (Uncharacterized protein); A0A453SXJ4 (Uncharacterized protein); A0A453T7Y5 (60S ribosomal protein L27)
Mixed, incl. ASXL, HARE-HTH domain, and Alpha-amylase domain: A0A452ZWC7 (Uncharacterized protein); A0A453EEZ8 (AA_permease_C domain-containing protein); A0A453JIW8 (Uncharacterized protein); A0A453PR41 (Alpha-amylase); A0A453SRE4 (Uncharacterized protein)
Mixed, incl. Alpha-amylase, plant, and Pirin: A0A453DS95 (Uncharacterized protein); A0A453H8L2 (Uncharacterized protein); A0A453MHE2 (Uncharacterized protein); A0A453MRT2 (Uncharacterized protein); A0A453PN36 (Alpha-amylase); A0A453QAK5 (Uncharacterized protein); A0A453SFD0 (Alpha-amylase)
DAHP synthetase, class II, and 3-dehydroquinate synthase activity: A0A452YVJ4 (Phospho-2-dehydro-3-deoxyheptonate aldolase); A0A453B247 (Phospho-2-dehydro-3-deoxyheptonate aldolase); A0A453KBM5 (Uncharacterized protein); A0A453LGK8 (DHQ_synthase domain-containing protein); A0A453LUX6 (Uncharacterized protein)
Nucleoporin p58/p45/NUP49, and Glycoside hydrolase family 31: A0A453DDR3 (Uncharacterized protein); A0A453EQ38 (Uncharacterized protein); A0A453IV33 (Uncharacterized protein); A0A453KYX2 (Uncharacterized protein); A0A453LWD5 (Uncharacterized protein)
Cytosolic large ribosomal subunit, and TRASH domain: A0A452Y6I8 (Uncharacterized protein); A0A452Y775 (40S ribosomal protein S7); A0A452YCP7 (Uncharacterized protein); A0A452YXA4 (60S ribosomal protein L29); A0A452Z5P1 (Ribos_L4_asso_C domain-containing protein); A0A452ZX03 (60S ribosomal protein L18a); A0A453CB63 (Uncharacterized protein); A0A453ED37 (KOW domain-containing protein); A0A453HLF7 (60S acidic ribosomal protein P0); A0A453HQ63 (Uncharacterized protein); A0A453I4Q1 (Ribosomal_L19e domain-containing protein); A0A453JXI0 (Ribosomal_L2_C domain-containing protein); A0A453LPY6 (Ribosomal_L18_c domain-containing protein); A0A453LTN6 (Uncharacterized protein); A0A453LZW5 (40S ribosomal protein S12); A0A453M7X4 (TRASH domain-containing protein); A0A453NZK2 (Uncharacterized protein); A0A453PN67 (Uncharacterized protein); A0A453RWL8 (60S ribosomal protein L13); A0A453S1T6 (Uncharacterized protein); A0A453T7Y5 (60S ribosomal protein L27)
Mixed, incl. Trehalose-phosphatase, and Glycogen metabolism: A0A452XTR3 (Glyco_transf_20 domain-containing protein); A0A452XTU7 (Glyco_transf_20 domain-containing protein); A0A452Y0M7 (Uncharacterized protein); A0A452Y3Y5 (Uncharacterized protein); A0A452YNB0 (Trehalase); MLO (MLO-like protein); A0A452YTY0 (Trehalose 6-phosphate phosphatase); A0A452Z1Q6 (Aamy domain-containing protein); A0A452ZK65 (Glyco_transf_20 domain-containing protein); A0A452ZKA1 (Glyco_transf_20 domain-containing protein); A0A453A0G8 (Glucose-1-phosphate adenylyltransferase); A0A453A241 (Sucrose_synth domain-containing protein); A0A453A2N4 (rRNA N-glycosidase); A0A453ALB7 (Hexosyltransferase); A0A453ASI6 (Uncharacterized protein); A0A453B173 (4-alpha-glucanotransferase); A0A453B1G1 (Trehalose 6-phosphate phosphatase); A0A453BWN0 (Alpha-amylase); A0A453BXE8 (Aamy domain-containing protein); A0A453C1V0 (Aamy domain-containing protein); A0A453CGH1 (Starch synthase, chloroplastic/amyloplastic); A0A453CHY3 (Uncharacterized protein); A0A453CNB6 (Sucrose synthase); A0A453CPE7 (Trehalose 6-phosphate phosphatase); A0A453CR96 (Uncharacterized protein); A0A453D051 (Uncharacterized protein); A0A453DPS9 (Uncharacterized protein); A0A453ENS5 (Glycos_transf_1 domain-containing protein); A0A453FI66 (Glyco_transf_20 domain-containing protein); A0A453FXS2 (Alpha-1,4 glucan phosphorylase); A0A453H7R5 (Uncharacterized protein); A0A453IC80 (Uncharacterized protein); A0A453IL89 (Glyco_transf_20 domain-containing protein); A0A453J8G9 (Uncharacterized protein); A0A453K7E5 (Glyco_transf_20 domain-containing protein); A0A453KKQ9 (Glucose-1-phosphate adenylyltransferase); A0A453KQ01 (Trehalose 6-phosphate phosphatase); A0A453KSC9 (Glyco_transf_20 domain-containing protein); A0A453L124 (Aamy domain-containing protein); A0A453LKA4 (UTP--glucose-1-phosphate uridylyltransferase); A0A453LV27 (Alpha-1,4 glucan phosphorylase); A0A453MWT9 (UTP--glucose-1-phosphate uridylyltransferase); A0A453NHR0 (Uncharacterized protein); A0A453P889 (Trehalose 6-phosphate phosphatase); A0A453PJ51 (Trehalose 6-phosphate phosphatase); MLO-11 (MLO-like protein); A0A453PUR2 (Glyco_transf_20 domain-containing protein); A0A453QF86 (Sucrose synthase); A0A453QJC4 (Starch synthase, chloroplastic/amyloplastic); A0A453QM46 (Phosphomannomutase); A0A453QSE1 (Starch synthase, chloroplastic/amyloplastic); A0A453QV67 (Uncharacterized protein); A0A453R5B3 (Trehalose 6-phosphate phosphatase); A0A453R873 (Phosphoacetylglucosamine mutase); A0A453RKI9 (Aamy domain-containing protein); A0A453S9D7 (Aamy domain-containing protein); A0A453SH47 (Alpha-amylase); A0A453SYE0 (Hexosyltransferase); A0A453T6U2 (Uncharacterized protein); A0A453TB40 (Aamy domain-containing protein)
Mixed, incl. Glycogen metabolism, and Trehalose-phosphatase: A0A452Y0M7 (Uncharacterized protein); A0A452YNB0 (Trehalase); MLO (MLO-like protein); A0A452YTY0 (Trehalose 6-phosphate phosphatase); A0A452Z1Q6 (Aamy domain-containing protein); A0A452ZK65 (Glyco_transf_20 domain-containing protein); A0A452ZKA1 (Glyco_transf_20 domain-containing protein); A0A453A0G8 (Glucose-1-phosphate adenylyltransferase); A0A453A241 (Sucrose_synth domain-containing protein); A0A453A2N4 (rRNA N-glycosidase); A0A453ALB7 (Hexosyltransferase); A0A453ASI6 (Uncharacterized protein); A0A453B173 (4-alpha-glucanotransferase); A0A453BWN0 (Alpha-amylase); A0A453BXE8 (Aamy domain-containing protein); A0A453C1V0 (Aamy domain-containing protein); A0A453CGH1 (Starch synthase, chloroplastic/amyloplastic); A0A453CHY3 (Uncharacterized protein); A0A453CNB6 (Sucrose synthase); A0A453CR96 (Uncharacterized protein); A0A453D051 (Uncharacterized protein); A0A453DPS9 (Uncharacterized protein); A0A453ENS5 (Glycos_transf_1 domain-containing protein); A0A453FI66 (Glyco_transf_20 domain-containing protein); A0A453FXS2 (Alpha-1,4 glucan phosphorylase); A0A453H7R5 (Uncharacterized protein); A0A453IC80 (Uncharacterized protein); A0A453IL89 (Glyco_transf_20 domain-containing protein); A0A453J8G9 (Uncharacterized protein); A0A453K7E5 (Glyco_transf_20 domain-containing protein); A0A453KKQ9 (Glucose-1-phosphate adenylyltransferase); A0A453KQ01 (Trehalose 6-phosphate phosphatase); A0A453KSC9 (Glyco_transf_20 domain-containing protein); A0A453L124 (Aamy domain-containing protein); A0A453LKA4 (UTP--glucose-1-phosphate uridylyltransferase); A0A453LV27 (Alpha-1,4 glucan phosphorylase); A0A453MWT9 (UTP--glucose-1-phosphate uridylyltransferase); A0A453NHR0 (Uncharacterized protein); A0A453P889 (Trehalose 6-phosphate phosphatase); A0A453PJ51 (Trehalose 6-phosphate phosphatase); A0A453PUR2 (Glyco_transf_20 domain-containing protein); A0A453QF86 (Sucrose synthase); A0A453QJC4 (Starch synthase, chloroplastic/amyloplastic); A0A453QM46 (Phosphomannomutase); A0A453QSE1 (Starch synthase, chloroplastic/amyloplastic); A0A453QV67 (Uncharacterized protein); A0A453R5B3 (Trehalose 6-phosphate phosphatase); A0A453R873 (Phosphoacetylglucosamine mutase); A0A453RKI9 (Aamy domain-containing protein); A0A453S9D7 (Aamy domain-containing protein); A0A453SH47 (Alpha-amylase); A0A453SYE0 (Hexosyltransferase); A0A453T6U2 (Uncharacterized protein); A0A453TB40 (Aamy domain-containing protein)
Mixed, incl. Glycogen metabolism, and Trehalose-phosphatase: A0A452Y0M7 (Uncharacterized protein); A0A452YNB0 (Trehalase); A0A452YTY0 (Trehalose 6-phosphate phosphatase); A0A452Z1Q6 (Aamy domain-containing protein); A0A452ZK65 (Glyco_transf_20 domain-containing protein); A0A453A0G8 (Glucose-1-phosphate adenylyltransferase); A0A453A241 (Sucrose_synth domain-containing protein); A0A453ALB7 (Hexosyltransferase); A0A453ASI6 (Uncharacterized protein); A0A453B173 (4-alpha-glucanotransferase); A0A453BWN0 (Alpha-amylase); A0A453BXE8 (Aamy domain-containing protein); A0A453C1V0 (Aamy domain-containing protein); A0A453CGH1 (Starch synthase, chloroplastic/amyloplastic); A0A453CHY3 (Uncharacterized protein); A0A453CNB6 (Sucrose synthase); A0A453CR96 (Uncharacterized protein); A0A453D051 (Uncharacterized protein); A0A453DPS9 (Uncharacterized protein); A0A453FI66 (Glyco_transf_20 domain-containing protein); A0A453FXS2 (Alpha-1,4 glucan phosphorylase); A0A453H7R5 (Uncharacterized protein); A0A453IL89 (Glyco_transf_20 domain-containing protein); A0A453J8G9 (Uncharacterized protein); A0A453K7E5 (Glyco_transf_20 domain-containing protein); A0A453KKQ9 (Glucose-1-phosphate adenylyltransferase); A0A453KQ01 (Trehalose 6-phosphate phosphatase); A0A453KSC9 (Glyco_transf_20 domain-containing protein); A0A453L124 (Aamy domain-containing protein); A0A453LKA4 (UTP--glucose-1-phosphate uridylyltransferase); A0A453LV27 (Alpha-1,4 glucan phosphorylase); A0A453MWT9 (UTP--glucose-1-phosphate uridylyltransferase); A0A453NHR0 (Uncharacterized protein); A0A453P889 (Trehalose 6-phosphate phosphatase); A0A453PJ51 (Trehalose 6-phosphate phosphatase); A0A453PUR2 (Glyco_transf_20 domain-containing protein); A0A453QF86 (Sucrose synthase); A0A453QJC4 (Starch synthase, chloroplastic/amyloplastic); A0A453QM46 (Phosphomannomutase); A0A453QSE1 (Starch synthase, chloroplastic/amyloplastic); A0A453QV67 (Uncharacterized protein); A0A453R873 (Phosphoacetylglucosamine mutase); A0A453RKI9 (Aamy domain-containing protein); A0A453S9D7 (Aamy domain-containing protein); A0A453SH47 (Alpha-amylase); A0A453T6U2 (Uncharacterized protein); A0A453TB40 (Aamy domain-containing protein)
Mixed, incl. Glycogen synthesis, and Sucrose synthase: A0A452Y0M7 (Uncharacterized protein); A0A452Z1Q6 (Aamy domain-containing protein); A0A453A241 (Sucrose_synth domain-containing protein); A0A453ALB7 (Hexosyltransferase); A0A453ASI6 (Uncharacterized protein); A0A453B173 (4-alpha-glucanotransferase); A0A453BWN0 (Alpha-amylase); A0A453BXE8 (Aamy domain-containing protein); A0A453C1V0 (Aamy domain-containing protein); A0A453CGH1 (Starch synthase, chloroplastic/amyloplastic); A0A453CHY3 (Uncharacterized protein); A0A453CNB6 (Sucrose synthase); A0A453CR96 (Uncharacterized protein); A0A453D051 (Uncharacterized protein); A0A453DPS9 (Uncharacterized protein); A0A453FXS2 (Alpha-1,4 glucan phosphorylase); A0A453H7R5 (Uncharacterized protein); A0A453J8G9 (Uncharacterized protein); A0A453KKQ9 (Glucose-1-phosphate adenylyltransferase); A0A453L124 (Aamy domain-containing protein); A0A453LKA4 (UTP--glucose-1-phosphate uridylyltransferase); A0A453LV27 (Alpha-1,4 glucan phosphorylase); A0A453NHR0 (Uncharacterized protein); A0A453QF86 (Sucrose synthase); A0A453QSE1 (Starch synthase, chloroplastic/amyloplastic); A0A453QV67 (Uncharacterized protein); A0A453R873 (Phosphoacetylglucosamine mutase); A0A453RKI9 (Aamy domain-containing protein); A0A453S9D7 (Aamy domain-containing protein); A0A453SH47 (Alpha-amylase); A0A453T6U2 (Uncharacterized protein); A0A453TB40 (Aamy domain-containing protein)
Mixed, incl. Glycogen synthesis, and Glycogen (starch) synthase activity: A0A452Y0M7 (Uncharacterized protein); A0A452Z1Q6 (Aamy domain-containing protein); A0A453ASI6 (Uncharacterized protein); A0A453B173 (4-alpha-glucanotransferase); A0A453BWN0 (Alpha-amylase); A0A453CGH1 (Starch synthase, chloroplastic/amyloplastic); A0A453CNB6 (Sucrose synthase); A0A453CR96 (Uncharacterized protein); A0A453D051 (Uncharacterized protein); A0A453FXS2 (Alpha-1,4 glucan phosphorylase); A0A453H7R5 (Uncharacterized protein); A0A453J8G9 (Uncharacterized protein); A0A453KKQ9 (Glucose-1-phosphate adenylyltransferase); A0A453L124 (Aamy domain-containing protein); A0A453LKA4 (UTP--glucose-1-phosphate uridylyltransferase); A0A453LV27 (Alpha-1,4 glucan phosphorylase); A0A453NHR0 (Uncharacterized protein); A0A453QSE1 (Starch synthase, chloroplastic/amyloplastic); A0A453QV67 (Uncharacterized protein); A0A453R873 (Phosphoacetylglucosamine mutase); A0A453RKI9 (Aamy domain-containing protein); A0A453S9D7 (Aamy domain-containing protein); A0A453SH47 (Alpha-amylase); A0A453TB40 (Aamy domain-containing protein)
Alpha amylase, catalytic domain, and Glycogen (starch) synthase activity: A0A452Y0M7 (Uncharacterized protein); A0A452Z1Q6 (Aamy domain-containing protein); A0A453ASI6 (Uncharacterized protein); A0A453B173 (4-alpha-glucanotransferase); A0A453BWN0 (Alpha-amylase); A0A453CGH1 (Starch synthase, chloroplastic/amyloplastic); A0A453D051 (Uncharacterized protein); A0A453L124 (Aamy domain-containing protein); A0A453LV27 (Alpha-1,4 glucan phosphorylase); A0A453QSE1 (Starch synthase, chloroplastic/amyloplastic); A0A453RKI9 (Aamy domain-containing protein); A0A453S9D7 (Aamy domain-containing protein); A0A453SH47 (Alpha-amylase); A0A453TB40 (Aamy domain-containing protein)
Maltose catabolic process, and Glycoside hydrolase, family 13, N-terminal: A0A453ASI6 (Uncharacterized protein); A0A453B173 (4-alpha-glucanotransferase); A0A453D051 (Uncharacterized protein); A0A453L124 (Aamy domain-containing protein); A0A453LV27 (Alpha-1,4 glucan phosphorylase); A0A453S9D7 (Aamy domain-containing protein)
Mixed, incl. 60s Acidic ribosomal protein, and KOW: A0A452Y6I8 (Uncharacterized protein); A0A452Y775 (40S ribosomal protein S7); A0A452YCP7 (Uncharacterized protein); A0A452YXA4 (60S ribosomal protein L29); A0A452ZX03 (60S ribosomal protein L18a); A0A453CB63 (Uncharacterized protein); A0A453ED37 (KOW domain-containing protein); A0A453HLF7 (60S acidic ribosomal protein P0); A0A453HQ63 (Uncharacterized protein); A0A453LPY6 (Ribosomal_L18_c domain-containing protein); A0A453LTN6 (Uncharacterized protein); A0A453M7X4 (TRASH domain-containing protein); A0A453NZK2 (Uncharacterized protein); A0A453PN67 (Uncharacterized protein); A0A453S1T6 (Uncharacterized protein); A0A453T7Y5 (60S ribosomal protein L27)
Mixed, incl. UTP--glucose-1-phosphate uridylyltransferase, and Carbohydrate phosphorylase: A0A453CNB6 (Sucrose synthase); A0A453FXS2 (Alpha-1,4 glucan phosphorylase); A0A453H7R5 (Uncharacterized protein); A0A453J8G9 (Uncharacterized protein); A0A453KKQ9 (Glucose-1-phosphate adenylyltransferase); A0A453LKA4 (UTP--glucose-1-phosphate uridylyltransferase)
Mixed, incl. 60s Acidic ribosomal protein, and TRASH domain: A0A452Y775 (40S ribosomal protein S7); A0A452YXA4 (60S ribosomal protein L29); A0A453CB63 (Uncharacterized protein); A0A453ED37 (KOW domain-containing protein); A0A453HLF7 (60S acidic ribosomal protein P0); A0A453HQ63 (Uncharacterized protein); A0A453LTN6 (Uncharacterized protein); A0A453M7X4 (TRASH domain-containing protein); A0A453NZK2 (Uncharacterized protein); A0A453PN67 (Uncharacterized protein); A0A453S1T6 (Uncharacterized protein)
Trehalose-phosphatase, and Starch biosynthesis: A0A452YNB0 (Trehalase); A0A452YTY0 (Trehalose 6-phosphate phosphatase); A0A452ZK65 (Glyco_transf_20 domain-containing protein); A0A453A0G8 (Glucose-1-phosphate adenylyltransferase); A0A453FI66 (Glyco_transf_20 domain-containing protein); A0A453IL89 (Glyco_transf_20 domain-containing protein); A0A453K7E5 (Glyco_transf_20 domain-containing protein); A0A453KQ01 (Trehalose 6-phosphate phosphatase); A0A453KSC9 (Glyco_transf_20 domain-containing protein); A0A453MWT9 (UTP--glucose-1-phosphate uridylyltransferase); A0A453P889 (Trehalose 6-phosphate phosphatase); A0A453PJ51 (Trehalose 6-phosphate phosphatase); A0A453PUR2 (Glyco_transf_20 domain-containing protein); A0A453QJC4 (Starch synthase, chloroplastic/amyloplastic); A0A453QM46 (Phosphomannomutase)
Starch biosynthesis, and Phosphomannomutase: A0A452ZK65 (Glyco_transf_20 domain-containing protein); A0A453A0G8 (Glucose-1-phosphate adenylyltransferase); A0A453MWT9 (UTP--glucose-1-phosphate uridylyltransferase); A0A453QJC4 (Starch synthase, chloroplastic/amyloplastic); A0A453QM46 (Phosphomannomutase)
Mixed, incl. Ribosomal L29 protein, and Ribosomal protein L26/L24, KOW domain: A0A452Y775 (40S ribosomal protein S7); A0A452YXA4 (60S ribosomal protein L29); A0A453CB63 (Uncharacterized protein); A0A453ED37 (KOW domain-containing protein); A0A453HQ63 (Uncharacterized protein); A0A453PN67 (Uncharacterized protein)
Trehalose-phosphatase: A0A452YNB0 (Trehalase); A0A453FI66 (Glyco_transf_20 domain-containing protein); A0A453K7E5 (Glyco_transf_20 domain-containing protein); A0A453KQ01 (Trehalose 6-phosphate phosphatase); A0A453P889 (Trehalose 6-phosphate phosphatase); A0A453PUR2 (Glyco_transf_20 domain-containing protein)
Mixed, incl. Sucrose phosphatase-like domain, and Inositol 3-alpha-galactosyltransferase activity: A0A452XYM9 (Uncharacterized protein); A0A453ALA9 (Hexosyltransferase); A0A453CSM7 (Uncharacterized protein); A0A453E300 (Uncharacterized protein); A0A453FUK7 (Epimerase domain-containing protein); A0A453GB92 (Uncharacterized protein); A0A453HGK0 (Uncharacterized protein); A0A453I4P3 (Sucrose synthase); A0A453I7F1 (Hexosyltransferase); A0A453J7M3 (Uncharacterized protein); A0A453JF33 (Uncharacterized protein); A0A453R0I7 (Sucrose synthase); A0A453SYB0 (Hexosyltransferase)
